Mycolic acid biosynthesis in Propioniferax innocua

Class: Lipid metabolism. Proteins placed by automatic annotation (unreviewed entries).

Member: enoyl-[acyl-carrier-protein] reductase (NADH) (EC 1.3.1.9). Genes: FB460_2358 (A0A542ZAB4)
  a 2,3-saturated acyl-[ACP] + NAD(+) = a (2E)-enoyl-[ACP] + NADH + H(+) [RHEA:10240]
